Nucleotide metabolism > pyrimidines > catabolism > pseudouridine catabolic pathway > pseudouridine monophosphate glycosylase (PUMY)
Chenopodium quinoa, MapMan bin assignment (MapMan store resource 546)

Identifier: 6.2.4.7.2
Parent bin: Nucleotide metabolism > pyrimidines > catabolism > pseudouridine catabolic pathway

Genes assigned to this bin (2):
- aur62000172-ra
- aur62039839-ra
